# Ascorbate and aldarate metabolism - Punctularia strigosozonata
KEGG pathway psq00053
Organism: Punctularia strigosozonata (Eukaryotes > Fungi > Basidiomycetes > Agaricomycetes)
The steps and any description are KEGG's general ones. This genome's genes are matched to them by orthology.
Class: Metabolism > Carbohydrate metabolism

Ascorbate biosynthesis, animals, glucose-1P => ascorbate (module M00129, partly present):
Step 1: D-Glucose 1-phosphate => UDP-glucose. UTP + D-Glucose 1-phosphate <=> Diphosphate + UDP-glucose (R00289, EC 2.7.7.9). Catalysed by UTP--glucose-1-phosphate uridylyltransferase: PUNSTDRAFT_42580.
Step 2: UDP-glucose => UDP-glucuronate. UDP-glucose + H2O + 2 NAD+ <=> UDP-glucuronate + 2 NADH + 2 H+ (R00286, EC 1.1.1.22). Catalysed by UDPglucose 6-dehydrogenase: PUNSTDRAFT_80838.
Step 3: UDP-glucuronate <=> beta-D-Glucuronoside. Reaction R01383. No gene is listed for this step.
Step 4: beta-D-Glucuronoside => D-Glucuronate. Reaction R01478. No gene is listed for this step.
Step 5: D-Glucuronate <=> L-Gulonate. L-Gulonate + NADP+ <=> D-Glucuronate + NADPH + H+ (R01481, EC 1.1.1.2). Catalysed by alcohol dehydrogenase (NADP+): PUNSTDRAFT_89755, PUNSTDRAFT_75283.
Step 6: L-Gulonate <=> L-Gulono-1,4-lactone. L-Gulono-1,4-lactone + H2O <=> L-Gulonate (R02933, EC 3.1.1.17). Catalysed by gluconolactonase: PUNSTDRAFT_46818.
Step 7: L-Gulono-1,4-lactone => Ascorbate. L-Gulono-1,4-lactone + Oxygen <=> L-xylo-Hexulonolactone + Hydrogen peroxide (R03184, EC 1.1.3.8). Catalysed by L-gulonolactone oxidase: PUNSTDRAFT_110662, PUNSTDRAFT_106850. Then: Ascorbate <=> L-xylo-Hexulonolactone (R00647). Non-enzymatic. Alternatively: L-Gulono-1,4-lactone + Oxygen <=> Ascorbate + Hydrogen peroxide (R10053, EC 1.1.3.8). Catalysed by L-gulonolactone oxidase: PUNSTDRAFT_110662, PUNSTDRAFT_106850.

Further reactions:
* myo-Inositol => D-Glucuronate. myo-Inositol + Oxygen <=> D-Glucuronate + H2O (R01184, EC 1.13.99.1). Catalysed by inositol oxygenase: PUNSTDRAFT_131563.
* D-Glucuronolactone <=> D-Glucarate. D-Glucuronolactone + NAD+ + 2 H2O <=> D-Glucarate + NADH + H+ (R02957, EC 1.2.1.3). Catalysed by aldehyde dehydrogenase (NAD+): PUNSTDRAFT_132791, PUNSTDRAFT_52933, PUNSTDRAFT_109421, PUNSTDRAFT_109337; aldehyde dehydrogenase family 7 member A1: PUNSTDRAFT_80903.
* 2,5-Dioxopentanoate <=> 2-Oxoglutarate. 2,5-Dioxopentanoate + NADP+ + H2O <=> 2-Oxoglutarate + NADPH + H+ (R00264, EC 1.2.1.3). Catalysed by aldehyde dehydrogenase (NAD+): PUNSTDRAFT_132791, PUNSTDRAFT_52933, PUNSTDRAFT_109421, PUNSTDRAFT_109337.
* D-Arabinose <=> D-Arabinono-1,4-lactone. D-Arabinose + NAD+ <=> D-Arabinono-1,4-lactone + NADH + H+ (R01574, EC 1.1.1.116). Catalysed by D-arabinose 1-dehydrogenase: PUNSTDRAFT_132427.
